# Various types of N-glycan biosynthesis - Bipolaris sorokiniana
KEGG pathway bsc00513
Organism: Bipolaris sorokiniana (Eukaryotes > Fungi > Ascomycetes > Dothideomycetes)
Derived from the reference map by orthology, which does not show that the pathway is active here.
Class: Metabolism > Glycan biosynthesis and metabolism

N-glycan biosynthesis, high-mannose type (module M00074, partly present):
Step 1: (Glc)2 (GlcNAc)2 (Man)9 (Asn)1 => (Glc)1 (GlcNAc)2 (Man)9 (Asn)1. H2O + G00171 <=> D-Glucose + G00010 (R05980, EC 3.2.1.207). Catalysed by mannosyl-oligosaccharide alpha-1,3-glucosidase: COCSADRAFT_23632.
Step 2: (Glc)1 (GlcNAc)2 (Man)9 (Asn)1 => (GlcNAc)2 (Man)9 (Asn)1. H2O + G00010 <=> D-Glucose + G00011 (R05981, EC 3.2.1.207). Catalysed by mannosyl-oligosaccharide alpha-1,3-glucosidase: COCSADRAFT_23632.
Step 3: (GlcNAc)2 (Man)9 (Asn)1 => (GlcNAc)2 (Man)8 (Asn)1. H2O + G00011 <=> D-Mannose + G10694 (R06722, EC 3.2.1.209). Catalysed by endoplasmic reticulum Man9GlcNAc2 1,2-alpha-mannosidase: COCSADRAFT_38869.
Step 4: (GlcNAc)2 (Man)8 (Asn)1 => (GlcNAc)2 (Man)5 (Asn)1. G10694 + 3 H2O <=> G00012 + 3 D-Mannose (R12479, EC 3.2.1.113). Catalysed by mannosyl-oligosaccharide alpha-1,2-mannosidase: COCSADRAFT_244105, COCSADRAFT_36089, COCSADRAFT_123503, COCSADRAFT_143429, COCSADRAFT_78987, COCSADRAFT_178585, COCSADRAFT_134623, COCSADRAFT_36123.
Step 5: (GlcNAc)2 (Man)5 (Asn)1 => (GlcNAc)2 (Man)9 (Asn)1. GDP-D-mannose + G10694 <=> GDP + G01813 (R08599, EC 2.4.1.232). Catalysed by alpha 1,6-mannosyltransferase: COCSADRAFT_40014, COCSADRAFT_232790, COCSADRAFT_173170.

Further reactions:
- (Glc)3 (GlcNAc)2 (Man)9 (PP-Dol)1 + Protein asparagine => Dolichyl diphosphate + (Glc)3 (GlcNAc)2 (Man)9 (Asn)1. Protein asparagine + G00008 <=> Dolichyl diphosphate + G00009 (R05976, EC 2.4.99.18). Catalysed by dolichyl-diphosphooligosaccharide---protein glycosyltransferase subunit 4: COCSADRAFT_96753; dolichyl-diphosphooligosaccharide---protein glycosyltransferase: COCSADRAFT_119713; dolichyl-diphosphooligosaccharide---protein glycosyltransferase subunit 1 (ribophorin I): COCSADRAFT_188658; dolichyl-diphosphooligosaccharide---protein glycosyltransferase subunit 2 (ribophorin II): COCSADRAFT_115131; dolichyl-diphosphooligosaccharide---protein glycosyltransferase subunit DAD1/OST2: COCSADRAFT_93026; dolichyl-diphosphooligosaccharide---protein glycosyltransferase subunit 3/6: COCSADRAFT_113278; dolichyl-diphosphooligosaccharide---protein glycosyltransferase subunit DDOST/WBP1: COCSADRAFT_301998.
- UDP-N-acetyl-D-glucosamine + N-Acetyl-D-glucosaminyldiphosphodolichol <=> UDP + N,N'-Chitobiosyldiphosphodolichol (R05970, EC 2.4.1.141). Catalysed by beta-1,4-N-acetylglucosaminyltransferase: COCSADRAFT_22558; beta-1,4-N-acetylglucosaminyltransferase: COCSADRAFT_72854.
- GDP-D-mannose + N,N'-Chitobiosyldiphosphodolichol <=> GDP + G00003 (R05972, EC 2.4.1.142). Catalysed by beta-1,4-mannosyltransferase: COCSADRAFT_118454.
- GDP-D-mannose + G00003 <=> GDP + G00004 (R05973, EC 2.4.1.132). Catalysed by alpha-1,3/alpha-1,6-mannosyltransferase: COCSADRAFT_32523.
- G00005 + GDP-D-mannose <=> G10526 + GDP (R06127, EC 2.4.1.131). Catalysed by alpha-1,2-mannosyltransferase: COCSADRAFT_126415.
- G10526 + GDP-D-mannose <=> G00006 + GDP (R06128, EC 2.4.1.131). Catalysed by alpha-1,2-mannosyltransferase: COCSADRAFT_126415.
- GDP-D-mannose + G00004 <=> GDP + G00005 (R06238, EC 2.4.1.257). Catalysed by alpha-1,3/alpha-1,6-mannosyltransferase: COCSADRAFT_32523.
- Dolichyl phosphate D-mannose + G00006 <=> Dolichyl phosphate + G10595 (R06258, EC 2.4.1.258). Catalysed by alpha-1,3-mannosyltransferase: COCSADRAFT_32678.
- Dolichyl phosphate D-mannose + G10596 <=> Dolichyl phosphate + G10597 (R06260, EC 2.4.1.260). Catalysed by alpha-1,6-mannosyltransferase: COCSADRAFT_191517.
- Dolichyl phosphate D-mannose + G10597 <=> Dolichyl phosphate + G00007 (R06261, EC 2.4.1.261). Catalysed by alpha-1,2-mannosyltransferase: COCSADRAFT_112514.

Interactions and regulation (reference wiring, genes placed by orthology):
- COCSADRAFT_38869 [MAN1B] is linked to COCSADRAFT_244105 [MAN1A_C] group (COCSADRAFT_244105 [MAN1A_C], COCSADRAFT_36089 [MAN1A_C], COCSADRAFT_123503 [MAN1A_C], COCSADRAFT_143429 [MAN1A_C], COCSADRAFT_78987 [MAN1A_C], COCSADRAFT_178585 [MAN1A_C], COCSADRAFT_134623 [MAN1A_C], COCSADRAFT_36123 [MAN1A_C]) (relation type not given).

Other genes on the map:
- COCSADRAFT_41481: glycosyltransferase family 62 protein [K05529; EC 2.4.1.232]
- COCSADRAFT_135365: glycosyltransferase family 34 protein [K05531; EC 2.4.1.-]
- COCSADRAFT_119994: glycosyltransferase family 34 protein [K05531; EC 2.4.1.-]
- COCSADRAFT_354910: glycosyltransferase family 34 protein [K05531; EC 2.4.1.-]
- COCSADRAFT_155518: glycosyltransferase family 34 protein [K05532; EC 2.4.1.-]
- COCSADRAFT_186613: glycosyltransferase family 62 protein [K05533; EC 2.4.1.-]
- COCSADRAFT_288637: glycosyltransferase family 71 protein [K05535; EC 2.4.1.-]
- COCSADRAFT_185520: glycoside hydrolase family 20 protein [K12373; EC 3.2.1.52]
- COCSADRAFT_90769: glycoside hydrolase family 20 protein [K12373; EC 3.2.1.52]
- COCSADRAFT_33675: glycoside hydrolase family 20 protein [K12373; EC 3.2.1.52]

Modules complete in this genome:
- N-glycosylation by oligosaccharyltransferase (M00072)
